A KEGG organism pathway
Organism: Enterobacter mori (Prokaryotes > Bacteria > Enterobacteria > Enterobacter)
The steps and any description are KEGG's general ones. This genome's genes are matched to them by orthology.

Reaction sequence 1:
(1) Pyruvate + Thiamin diphosphate => 2-(alpha-Hydroxyethyl)thiamine diphosphate. Pyruvate + Thiamin diphosphate <=> 2-(alpha-Hydroxyethyl)thiamine diphosphate + CO2 (R00014, EC 1.2.4.1). Catalysed by pyruvate dehydrogenase E1 component: aceE (L6Y89_03620).
(2) 2-(alpha-Hydroxyethyl)thiamine diphosphate + Enzyme N6-(lipoyl)lysine <=> [Dihydrolipoyllysine-residue acetyltransferase] S-acetyldihydrolipoyllysine + Thiamin diphosphate (R03270, EC 1.2.4.1). Catalysed by pyruvate dehydrogenase E1 component: aceE.
(3) [Dihydrolipoyllysine-residue acetyltransferase] S-acetyldihydrolipoyllysine => Acetyl-CoA + Enzyme N6-(dihydrolipoyl)lysine. Acetyl-CoA + Enzyme N6-(dihydrolipoyl)lysine <=> CoA + [Dihydrolipoyllysine-residue acetyltransferase] S-acetyldihydrolipoyllysine (R02569, EC 2.3.1.12). Catalysed by pyruvate dehydrogenase E2 component (dihydrolipoyllysine-residue acetyltransferase): aceF (L6Y89_03625).
* Alternative to steps 1-3: Pyruvate => Acetyl-CoA. Pyruvate + CoA + NAD+ <=> Acetyl-CoA + CO2 + NADH + H+ (R00209, EC 1.2.1.104). Catalysed by pyruvate dehydrogenase E1 component: aceE; dihydrolipoyl dehydrogenase: lpdA (L6Y89_03630); pyruvate dehydrogenase E2 component (dihydrolipoyllysine-residue acetyltransferase): aceF. Alternatively: 2 Reduced ferredoxin + Acetyl-CoA + CO2 + 2 H+ <=> 2 Oxidized ferredoxin + Pyruvate + CoA (R01196, EC 1.2.7.1). Catalysed by pyruvate-ferredoxin/flavodoxin oxidoreductase: nifJ (L6Y89_11605). Alternatively: Pyruvate + CoA + Oxidized flavodoxin <=> Acetyl-CoA + CO2 + Reduced flavodoxin (R10866, EC 1.2.8.1). Catalysed by pyruvate-ferredoxin/flavodoxin oxidoreductase: nifJ.
(4) Enzyme N6-(dihydrolipoyl)lysine <=> Enzyme N6-(lipoyl)lysine. Enzyme N6-(dihydrolipoyl)lysine + NAD+ <=> Enzyme N6-(lipoyl)lysine + NADH + H+ (R07618, EC 1.8.1.4). Catalysed by dihydrolipoyl dehydrogenase: lpdA.

Reaction sequence 2:
(1) Octanoyl-[acp] => [Lipoyl-carrier protein E2]-N6-octanoyl-L-lysine. Octanoyl-[acp] + Lipoyl-carrier protein E2 <=> [Lipoyl-carrier protein E2]-N6-octanoyl-L-lysine + Acyl-carrier protein (R12427, EC 2.3.1.181). Catalysed by lipoyl(octanoyl) transferase: lipB (L6Y89_05910).
(2) [Lipoyl-carrier protein E2]-N6-octanoyl-L-lysine => Enzyme N6-(dihydrolipoyl)lysine. [Lipoyl-carrier protein E2]-N6-octanoyl-L-lysine + [Fe-S] cluster scaffold protein carrying a [4Fe-4S]2+ cluster + 2 S-Adenosyl-L-methionine + 2 Reduced [2Fe-2S] ferredoxin + 8 H+ <=> Enzyme N6-(dihydrolipoyl)lysine + [Fe-S] cluster scaffold protein + 2 Hydrogen sulfide + 4 Fe2+ + 2 L-Methionine + 2 5'-Deoxyadenosine + 2 Oxidized [2Fe-2S] ferredoxin (R12423, EC 2.8.1.8). Catalysed by lipoyl synthase: lipA (L6Y89_05900).
(3) From the substrate of step 1: Octanoyl-[acp] => [Glycine cleavage system H]-N6-octanoyl-L-lysine. Octanoyl-[acp] + Glycine cleavage system H <=> [Glycine cleavage system H]-N6-octanoyl-L-lysine + Acyl-carrier protein (R12428, EC 2.3.1.181). Catalysed by lipoyl(octanoyl) transferase: lipB.
(4) [Glycine cleavage system H]-N6-octanoyl-L-lysine => Dihydrolipoylprotein. [Glycine cleavage system H]-N6-octanoyl-L-lysine + [Fe-S] cluster scaffold protein carrying a [4Fe-4S]2+ cluster + 2 S-Adenosyl-L-methionine + 2 Reduced [2Fe-2S] ferredoxin + 8 H+ <=> Dihydrolipoylprotein + [Fe-S] cluster scaffold protein + 2 Hydrogen sulfide + 4 Fe2+ + 2 L-Methionine + 2 5'-Deoxyadenosine + 2 Oxidized [2Fe-2S] ferredoxin (R12424, EC 2.8.1.8). Catalysed by lipoyl synthase: lipA.

Reaction sequence 3:
(1) Glycine + Lipoylprotein <=> [Protein]-S8-aminomethyldihydrolipoyllysine + CO2 (R03425, EC 1.4.4.2). Catalysed by glycine cleavage system P protein (glycine dehydrogenase): gcvP (L6Y89_17885).
(2) [Protein]-S8-aminomethyldihydrolipoyllysine + Tetrahydrofolate <=> Dihydrolipoylprotein + 5,10-Methylenetetrahydrofolate + Ammonia (R04125, EC 2.1.2.10). Catalysed by glycine cleavage system T protein (aminomethyltransferase): gcvT (L6Y89_17895).
(3) Dihydrolipoylprotein <=> Lipoylprotein. Dihydrolipoylprotein + NAD+ <=> Lipoylprotein + NADH + H+ (R03815, EC 1.8.1.4). Catalysed by dihydrolipoyl dehydrogenase: lpdA.
(4) From the substrate of step 2: Glycine + Tetrahydrofolate => Ammonia + 5,10-Methylenetetrahydrofolate. Glycine + Tetrahydrofolate + NAD+ <=> 5,10-Methylenetetrahydrofolate + Ammonia + CO2 + NADH + H+ (R01221, EC 1.4.1.27). Catalysed by glycine cleavage system P protein (glycine dehydrogenase): gcvP; dihydrolipoyl dehydrogenase: lpdA; glycine cleavage system T protein (aminomethyltransferase): gcvT; glycine cleavage system H protein: gcvH (L6Y89_17890).

Further reactions:
* 2-Oxoglutarate + Thiamin diphosphate => 3-Carboxy-1-hydroxypropyl-ThPP. 2-Oxoglutarate + Thiamin diphosphate <=> 3-Carboxy-1-hydroxypropyl-ThPP + CO2 (R00621, EC 1.2.4.2). Catalysed by 2-oxoglutarate dehydrogenase E1 component: sucA (L6Y89_06250).
* 3-Carboxy-1-hydroxypropyl-ThPP + Enzyme N6-(lipoyl)lysine <=> [Dihydrolipoyllysine-residue succinyltransferase] S-succinyldihydrolipoyllysine + Thiamin diphosphate (R03316, EC 1.2.4.2). Catalysed by 2-oxoglutarate dehydrogenase E1 component: sucA.
* [Dihydrolipoyllysine-residue succinyltransferase] S-glutaryldihydrolipoyllysine => Enzyme N6-(dihydrolipoyl)lysine + Glutaryl-CoA. Glutaryl-CoA + Enzyme N6-(dihydrolipoyl)lysine <=> CoA + [Dihydrolipoyllysine-residue succinyltransferase] S-glutaryldihydrolipoyllysine (R02571, EC 2.3.1.61). Catalysed by 2-oxoglutarate dehydrogenase E2 component (dihydrolipoamide succinyltransferase): odhB (L6Y89_06255).
* [Dihydrolipoyllysine-residue succinyltransferase] S-succinyldihydrolipoyllysine => Succinyl-CoA + Enzyme N6-(dihydrolipoyl)lysine. Succinyl-CoA + Enzyme N6-(dihydrolipoyl)lysine <=> CoA + [Dihydrolipoyllysine-residue succinyltransferase] S-succinyldihydrolipoyllysine (R02570, EC 2.3.1.61). Catalysed by 2-oxoglutarate dehydrogenase E2 component (dihydrolipoamide succinyltransferase): odhB.
* (R)-Lipoate => Lipoyl-AMP. ATP + (R)-Lipoate <=> Diphosphate + Lipoyl-AMP (R07770, EC 6.3.1.20). Catalysed by lipoate---protein ligase: lplA (L6Y89_03060).
* Octanoic acid => [Lipoyl-carrier protein E2]-N6-octanoyl-L-lysine. ATP + Octanoic acid + Lipoyl-carrier protein E2 <=> [Lipoyl-carrier protein E2]-N6-octanoyl-L-lysine + AMP + Diphosphate (R12429, EC 6.3.1.20). Catalysed by lipoate---protein ligase: lplA.
* (R)-Lipoate => Lipoylprotein. ATP + (R)-Lipoate + Glycine cleavage system H <=> Lipoylprotein + AMP + Diphosphate (R12433, EC 6.3.1.20). Catalysed by lipoate---protein ligase: lplA.
* Dihydrolipoate => Dihydrolipoyl-AMP. ATP + Dihydrolipoate <=> Dihydrolipoyl-AMP + Diphosphate (R12434). Catalysed by lipoate---protein ligase: lplA.
* (R)-Lipoate => Enzyme N6-(lipoyl)lysine. ATP + (R)-Lipoate + Lipoyl-carrier protein E2 <=> Enzyme N6-(lipoyl)lysine + AMP + Diphosphate (R12449, EC 6.3.1.20). Catalysed by lipoate---protein ligase: lplA.

This pathway is Lipoic acid metabolism - Enterobacter mori.
KEGG pathway emor00785
Class: Metabolism > Metabolism of cofactors and vitamins

Modules complete in this genome:
* Glycine cleavage system (M00621)
* Pyruvate oxidation, pyruvate => acetyl-CoA (M00307)
* Lipoic acid biosynthesis, plants and bacteria, octanoyl-ACP => dihydrolipoyl-E2/H (M00881)
